Vitamin B6 metabolism in unclassified Ruminococcaceae (metagenomic species pangenome msp_1002)
Subsystem of Gut microbiome atlas model msp_1002, a genome-scale metabolic model of unclassified Ruminococcaceae (metagenomic species pangenome msp_1002). It holds 5 reactions.
The model file names no subsystems; reactions are grouped by the subsystem or pathway that their identifiers have in BiGG, VMH, KEGG or MetaCyc, so a group may be only a fragment of its pathway.

1. ATP:pyridoxal 5'-phosphotransferase (rxn00124), EC 2.7.1.35
   ATP + Pyridoxal -> ADP + Pyridoxal phosphate  (cytosol)

2. ATP:pyridoxal 5'-phosphotransferase (rxn01396), EC 2.7.1.35
   ATP + Pyridoxol -> ADP + Pyridoxine phosphate  (cytosol)

3. ATP:pyridoxal 5'-phosphotransferase (rxn01807), EC 2.7.1.35
   ATP + PM -> ADP + Pyridoxamine phosphate  (cytosol)

4. O-Phospho-4-hydroxy-L-threonine:2-oxoglutarate aminotransferase (rxn03445), EC 2.6.1.52
   2-Oxoglutarate + 4-(Phosphonooxy)-threonine <-> L-Glutamate + 2-Oxo-3-hydroxy-4-phosphobutanoate  (cytosol)

5. O-Phospho-4-hydroxy-L-threonine phospho-lyase (adding water) (rxn03446), EC 4.2.3.1
   H2O + 4-(Phosphonooxy)-threonine -> Phosphate + H+ + 4-Hydroxy-L-threonine  (cytosol)